MapMan bin: Chromatin organisation > post-translational histone modification > histone deacetylation
Species: Carpinus fangiana
Database: MapMan bin assignment (PLAZA 5.0)
Identifier: 12.3.2
Parent bin: Chromatin organisation > post-translational histone modification
Child terms with annotated genes: Chromatin organisation > post-translational histone modification > histone deacetylation > HD1 histone deacetylase family (24); Chromatin organisation > post-translational histone modification > histone deacetylation > HD2 histone deacetylase (1); Chromatin organisation > post-translational histone modification > histone deacetylation > SIRTUIN histone deacetylase (3)

Chromatin organisation > post-translational histone modification > histone deacetylation > HD1 histone deacetylase family (24):
Cfa001606, Cfa004076, Cfa004935, Cfa007484, Cfa009083, Cfa009938, Cfa010069, Cfa010784, Cfa010786, Cfa010788, Cfa012070, Cfa012205, Cfa014173, Cfa017949, Cfa018035, Cfa018440, Cfa019197, Cfa019198, Cfa019199, Cfa019326, Cfa019809, Cfa020930, Cfa023738, Cfa025848

Chromatin organisation > post-translational histone modification > histone deacetylation > HD2 histone deacetylase (1):
- Cfa016530

Chromatin organisation > post-translational histone modification > histone deacetylation > SIRTUIN histone deacetylase (3):
Cfa020190, Cfa024772, Cfa002199
